FAD biosynthesis in Acinetobacter baylyi ADP1

Class: Cofactor biosynthesis. Proteins placed by automatic annotation (unreviewed entries).

Sub-pathway: FAD from FMN
Step 1 of 1: FAD synthase (EC 2.7.7.2); riboflavin kinase (EC 2.7.1.26). Genes: ribF (ACIAD0023, Q6FG01)
  FMN + ATP + H(+) = FAD + diphosphate [RHEA:17237]
  riboflavin + ATP = FMN + ADP + H(+) [RHEA:14357]
